RNA processing > organelle machinery > RNA modification > tRNA modification
Lactuca sativa, MapMan bin assignment (PLAZA 5.0)

Identifier: 16.11.3.1
Parent bin: RNA processing > organelle machinery > RNA modification
Child terms with annotated genes: RNA processing > organelle machinery > RNA modification > tRNA modification > MnmA pathway (3); RNA processing > organelle machinery > RNA modification > tRNA modification > GTPase (TrmE) (1)

RNA processing > organelle machinery > RNA modification > tRNA modification > MnmA pathway (3):
- Lsat_1_v5_gn_2_97721
- Lsat_1_v5_gn_2_132680
- Lsat_1_v5_gn_1_117501

RNA processing > organelle machinery > RNA modification > tRNA modification > GTPase (TrmE) (1):
Lsat_1_v5_gn_6_102120
